RNA processing > organelle machinery > pre-mRNA splicing > plastidial RNA splicing > group-II intron splicing > splicing factor (PBF2)
Utricularia gibba, MapMan bin assignment (PLAZA 5.0)

Identifier: 16.11.4.1.1.12
Parent bin: RNA processing > organelle machinery > pre-mRNA splicing > plastidial RNA splicing > group-II intron splicing

Genes assigned to this bin (1):
- unitig_26.g9126
